Oxidative phosphorylation - Haloterrigena turkmenica
KEGG pathway htu00190
Organism: Haloterrigena turkmenica (Prokaryotes > Archaea > Methanobacteriota > Haloterrigena)
Projected from a reference pathway through KEGG orthologs, so not all of it need apply to this organism.
Class: Metabolism > Energy metabolism

[Reactions]
* Succinate + Quinone => Fumarate + Hydroquinone. Quinone + Succinate <=> Hydroquinone + Fumarate (R02164, EC 1.3.5.1). Catalysed by succinate dehydrogenase flavoprotein subunit: Htur_0924, Htur_0936; succinate dehydrogenase iron-sulfur subunit: Htur_0935; succinate dehydrogenase cytochrome b subunit: Htur_0933; succinate dehydrogenase membrane anchor subunit: Htur_0934.
* Ubiquinone + NADH + H+ => Ubiquinol + NAD+. Ubiquinone + NADH + H+ + 4 H+ <=> Ubiquinol + NAD+ + 4 H+ (R11945, EC 7.1.1.2). Catalysed by NADH-quinone oxidoreductase subunit A: Htur_1117; NADH-quinone oxidoreductase subunit B: Htur_1116; NADH-quinone oxidoreductase subunit F: Htur_1037, Htur_4161, Htur_4745; NADH-quinone oxidoreductase subunit H: Htur_1114; NADH-quinone oxidoreductase subunit I: Htur_1113; NADH-quinone oxidoreductase subunit K: Htur_1110; NADH-quinone oxidoreductase subunit L: Htur_1109; NADH-quinone oxidoreductase subunit N: Htur_1107; NADH-quinone oxidoreductase subunit C/D: Htur_1115, Htur_3181.

[Other genes on the map]
* Htur_4381: FAD-dependent pyridine nucleotide-disulphide oxidoreductase [K03885; EC 1.6.5.9]
* Htur_2265: FAD-dependent pyridine nucleotide-disulphide oxidoreductase [K03885; EC 1.6.5.9]
* Htur_1084: FAD-dependent pyridine nucleotide-disulphide oxidoreductase [K03885; EC 1.6.5.9]
* Htur_1181: protoheme IX farnesyltransferase [K02257; EC 2.5.1.141]
* Htur_2244: hypothetical protein [K02277; EC 7.1.1.9]
* Htur_1880: Cytochrome-c oxidase [K02276; EC 7.1.1.9]
* Htur_1875: Cytochrome-c oxidase [K02274; EC 7.1.1.9]
* Htur_0463: cytochrome c oxidase subunit I [K02274; EC 7.1.1.9]
* Htur_2248: cytochrome c oxidase subunit I [K15408; EC 7.1.1.9]
* Htur_3105: cytochrome c oxidase subunit I [K15408; EC 7.1.1.9]
* Htur_1874: cytochrome c oxidase, subunit II [K02275; EC 7.1.1.9]
* Htur_2249: cytochrome c oxidase, subunit II [K02275; EC 7.1.1.9]
* Htur_0464: cytochrome c oxidase subunit II [K02275; EC 7.1.1.9]
* Htur_2093: hypothetical protein [K02259; EC 1.17.99.9]
* Htur_4570: cytochrome bd ubiquinol oxidase subunit I [K00425; EC 7.1.1.7]
* Htur_4571: cytochrome d ubiquinol oxidase, subunit II [K00426; EC 7.1.1.7]
* Htur_3353: ATP synthase, A subunit [K02117; EC 7.1.2.2, 7.2.2.1]
* Htur_3354: ATP synthase, B subunit [K02118]
* Htur_3351: ATP synthase A1, C subunit [K02119]
* Htur_3358: V-type ATPase, D subunit [K02120]
* Htur_3350: H+transporting two-sector ATPase E subunit [K02121]
* Htur_3352: Vacuolar H+transporting two-sector ATPase F subunit [K02122]
* Htur_3347: ATP synthase H subunit [K02107]
* Htur_3348: V-type ATPase 116 kDa subunit [K02123]
* Htur_3349: hypothetical protein [K02124]
* Htur_2590: Inorganic diphosphatase [K01507; EC 3.6.1.1]
* Htur_3719: Polyphosphate kinase [K00937; EC 2.7.4.1]

[Modules complete in this genome]
* Succinate dehydrogenase, prokaryotes (M00149)
* Cytochrome c oxidase, prokaryotes (M00155)
* V/A-type ATPase, prokaryotes (M00159)
